Organism: Thermovibrio ammonificans HB-1. Proteins placed by automatic annotation (unreviewed entries).

Sub-pathway: protoheme from protoporphyrin-IX
Step 1 of 1: protoporphyrin ferrochelatase (EC 4.98.1.1); coproporphyrin ferrochelatase (EC 4.99.1.9). Genes: hemH (Theam_1015, E8T287)
  heme b + 2 H(+) = protoporphyrin IX + Fe(2+) [RHEA:22584]
  Fe-coproporphyrin III + 2 H(+) = coproporphyrin III + Fe(2+) [RHEA:49572]

Not placed at a step:
Member: coproporphyrinogen III oxidase (coproporphyrin-forming) (EC 1.3.3.15). Genes: Theam_1016 (E8T288)
  coproporphyrinogen III + 3 O2 = coproporphyrin III + 3 H2O2 [RHEA:43436]

Pathway: protoheme biosynthesis (porphyrin-containing compound metabolism) in Thermovibrio ammonificans HB-1.
